A KEGG organism pathway
Organism: Pteronotus mesoamericanus (Parnell's mustached bat) (Eukaryotes > Animals > Mammals > Chiroptera)
Projected from a reference pathway through KEGG orthologs, so not all of it need apply to this organism.

[Reactions]
- Ammonia => Carbamoyl phosphate. 2 ATP + Ammonia + CO2 + H2O <=> 2 ADP + Orthophosphate + Carbamoyl phosphate (R00149, EC 6.3.4.16). Catalysed by carbamoyl-phosphate synthase (ammonia): CPS1 (129080372).
- Ammonia => L-Glutamine. ATP + L-Glutamate + Ammonia <=> ADP + Orthophosphate + L-Glutamine (R00253, EC 6.3.1.2). Catalysed by glutamine synthetase: 129064100, 129067665, 129081587, GLUL (129081991).
- L-Glutamate <=> Ammonia. L-Glutamate + NAD+ + H2O <=> 2-Oxoglutarate + Ammonia + NADH + H+ (R00243, EC 1.4.1.3). Catalysed by glutamate dehydrogenase (NAD(P)+): GLUD1 (129076296), 129086097.
- L-Glutamate <=> Ammonia. L-Glutamate + NADP+ + H2O <=> 2-Oxoglutarate + Ammonia + NADPH + H+ (R00248, EC 1.4.1.3). Catalysed by glutamate dehydrogenase (NAD(P)+): GLUD1, 129086097.
- CO2 => HCO3-. HCO3- + H+ <=> CO2 + H2O (R10092, EC 4.2.1.1). Catalysed by carbonic anhydrase: CA9 (129079702); carbonic anhydrase 2: CA2 (129088323); carbonic anhydrase 4: CA4 (129071511).

Name of this pathway: Nitrogen metabolism - Pteronotus mesoamericanus (Parnell's mustached bat)
KEGG pathway ppam00910
Class: Metabolism > Energy metabolism
